Organism: Thellungiella parvula
Source: PlantRegMap
Method: promoter scan with the factor's binding motif, no further support

Genes with the motif in their promoter (40):
Tp3g29130, Tp1g25620, Tp1g05220, Tp5g02280, Tp2g30450, Tp7g25320, Tp3g08640, Tp5g11560, Tp4g21870, Tp4g16520, Tp5g04100, Tp3g18660, Tp7g28600, Tp7g37410, Tp7g22400, Tp5g34550, Tp2g22800, Tp1g07700, Tp1g29430, Tp5g31850, Tp1g01760, Tp7g19860, Tp6g20350, Tp2g20850, Tp7g00390,
Tp7g28590, Tp2g02690, Tp2g26910, Tp5g09650, Tp4g18760, Tp2g20880, Tp3g13760, Tp4g17790, Tp3g10380, Tp7g35160, Tp4g20970, Tp7g27670, Tp4g24300, Tp3g13750, Tp5g29980

Regulon: Tp2g20210 targets
